Enzyme classification > EC_2 transferases > EC_2.8 transferase transferring sulfur-containing group
Allium sativum, MapMan bin assignment (PLAZA 5.0)

Identifier: 50.2.8
Parent bin: Enzyme classification > EC_2 transferases

Genes assigned to this bin (49):
Asa0G00002 Asa0G00003 Asa0G00297 Asa0G01267 Asa0G02112 Asa0G03370 Asa0G03664 Asa0G04298 Asa0G04299 Asa0G04300 Asa0G04675 Asa0G04676 Asa0G04931 Asa0G05075 Asa1G01193 Asa1G01921 Asa1G03075 Asa1G03076 Asa1G03085 Asa1G03087 Asa1G03088 Asa1G03089 Asa1G03090 Asa1G04707 Asa1G04709
Asa1G04743 Asa1G04917 Asa2G01363 Asa2G05797 Asa3G03817 Asa3G04338 Asa4G05085 Asa4G05425 Asa4G05429 Asa4G05430 Asa4G05431 Asa4G05432 Asa4G05434 Asa4G05435 Asa4G05436 Asa4G05442 Asa4G05443 Asa5G00196 Asa6G00813 Asa6G02761 Asa6G02762 Asa6G02766 Asa6G05771 Asa8G06156
